One subsystem of 1931275.8 (emmamglass/ProbioticsAndWomensHealth), a genome-scale metabolic model of Neisseria dumasiana: 4 reactions and 5 genes.
The model file names no subsystems; reactions are grouped by the subsystem or pathway that their identifiers have in BiGG, VMH, KEGG or MetaCyc, so a group may be only a fragment of its pathway.
Gene identifiers with a prefix, such as frm:BBG19_0147, appear to be sequence matches in KEGG and can belong to other species.

reaction | equation | compartment | EC | gene rule | PMID
D-Glutamine amidohydrolase | D-Glutamine + H2O -> D-Glutamate + NH3 | cytosol | 3.5.1.2, 3.5.1.35, 3.5.1.38 | frm:BBG19_0147 | -
Glutamate Racemase | L-Glutamate <-> D-Glutamate | cytosol | 5.1.1.3 | nzo:SAMEA4504057_1085 | -
UDP-N-acetylmuramoyl-L-alanine:D-glutamate ligase(ADP-forming) | UDP-N-acetylmuramoyl-L-alanine + ATP + D-Glutamate -> UDP-N-acetylmuramoyl-L-alanyl-D-glutamate + ADP + Phosphate + H+ | cytosol | 6.3.2.9 | nwe:SAMEA3174300_1588 | -
UDP-N-acetylmuramate:L-alanine ligase (ADP-forming) | UDP-MurNAc + ATP + L-Alanine -> UDP-N-acetylmuramoyl-L-alanine + ADP + Phosphate + H+ | cytosol | 6.3.2.8 | nzo:SAMEA4504057_0383 or mym:A176_001318 | -

Subsystem: D-Glutamine and D-glutamate metabolism